Pathway: Pentose phosphate pathway - Akkermansia glycaniphila
KEGG pathway agl00030
Organism: Akkermansia glycaniphila (Prokaryotes > Bacteria > Verrucomicrobiota > Akkermansia)
Derived from the reference map by orthology, which does not show that the pathway is active here.
Class: Metabolism > Carbohydrate metabolism

The pentose phosphate pathway is a process of glucose turnover that produces NADPH as reducing equivalents and pentoses as essential parts of nucleotides. There are two different phases in the pathway. One is irreversible oxidative phase in which glucose-6P is converted to ribulose-5P by oxidative decarboxylation, and NADPH is generated. The other is reversible non-oxidative phase in which phosphorylated sugars are interconverted to generate xylulose-5P, ribulose-5P, and ribose-5P. Phosphoribosyl pyrophosphate (PRPP) formed from ribose-5P is an activated compound used in the biosynthesis of histidine and purine/pyrimidine nucleotides. This pathway map also shows the Entner-Doudoroff pathway where 6-P-gluconate is dehydrated and then cleaved into pyruvate and glyceraldehyde-3P.

Pentose phosphate pathway (Pentose phosphate cycle) (module M00004, partly present):
(1) beta-D-Glucose 6-phosphate => D-Glucono-1,5-lactone 6-phosphate. Reaction R02736 or R10907. No gene is listed for this step.
(2) D-Glucono-1,5-lactone 6-phosphate => 6-Phospho-D-gluconate. Reaction R02035. No gene is listed for this step.
(3) 6-Phospho-D-gluconate => D-Ribulose 5-phosphate. Reaction R01528 or R10221. No gene is listed for this step.
(4) D-Ribulose 5-phosphate <=> D-Xylulose 5-phosphate (R01529, EC 5.1.3.1). Catalysed by ribulose-phosphate 3-epimerase: PYTT_0717.
(5) From the product of step 3: D-Ribulose 5-phosphate <=> D-Ribose 5-phosphate. Reaction R01056. No gene is listed for this step.
(6) D-Ribose 5-phosphate + D-Xylulose 5-phosphate <=> Sedoheptulose 7-phosphate + D-Glyceraldehyde 3-phosphate. Sedoheptulose 7-phosphate + D-Glyceraldehyde 3-phosphate <=> D-Ribose 5-phosphate + D-Xylulose 5-phosphate (R01641, EC 2.2.1.1). Catalysed by transketolase: PYTT_1310.
(7) Sedoheptulose 7-phosphate + D-Glyceraldehyde 3-phosphate <=> D-Erythrose 4-phosphate + D-Fructose 6-phosphate (R08575, EC 2.2.1.2). Catalysed by transaldolase: PYTT_1665.
(8) D-Erythrose 4-phosphate + D-Xylulose 5-phosphate <=> D-Fructose 6-phosphate + D-Glyceraldehyde 3-phosphate. D-Fructose 6-phosphate + D-Glyceraldehyde 3-phosphate <=> D-Erythrose 4-phosphate + D-Xylulose 5-phosphate (R01067, EC 2.2.1.1). Catalysed by transketolase: PYTT_1310.
(9) D-Fructose 6-phosphate <=> alpha-D-Glucose 6-phosphate. alpha-D-Glucose 6-phosphate <=> D-Fructose 6-phosphate (R13199, EC 5.3.1.9). Catalysed by glucose-6-phosphate isomerase: PYTT_1204.
(10) alpha-D-Glucose 6-phosphate <=> beta-D-Glucose 6-phosphate (R02739, EC 5.3.1.9). Catalysed by glucose-6-phosphate isomerase: PYTT_1204.

Formaldehyde assimilation, ribulose monophosphate pathway (module M00345, partly present):
(1) D-Ribulose 5-phosphate + Formaldehyde <=> D-arabino-Hex-3-ulose 6-phosphate. Reaction R05338. No gene is listed for this step.
(2) D-arabino-Hex-3-ulose 6-phosphate <=> D-Fructose 6-phosphate. Reaction R05339. No gene is listed for this step.
(3) D-Fructose 6-phosphate => D-Fructose 1,6-bisphosphate. ATP + D-Fructose 6-phosphate <=> ADP + D-Fructose 1,6-bisphosphate (R00756, EC 2.7.1.11). Catalysed by 6-phosphofructokinase 1: PYTT_1977; ATP-dependent phosphofructokinase / diphosphate-dependent phosphofructokinase: PYTT_0733.
(4) D-Fructose 1,6-bisphosphate <=> D-Glyceraldehyde 3-phosphate. D-Fructose 1,6-bisphosphate <=> Glycerone phosphate + D-Glyceraldehyde 3-phosphate (R01068, EC 4.1.2.13). Catalysed by fructose-bisphosphate aldolase, class II: PYTT_1820.

Further reactions:
2-Dehydro-3-deoxy-6-phospho-D-gluconate <=> D-Glyceraldehyde 3-phosphate + Pyruvate (R05605, EC 4.1.2.14). Catalysed by 2-dehydro-3-deoxyphosphogluconate aldolase / (4S)-4-hydroxy-2-oxoglutarate aldolase: PYTT_1122.
D-Ribose 5-phosphate <=> 5-Phospho-alpha-D-ribose 1-diphosphate. ATP + D-Ribose 5-phosphate <=> AMP + 5-Phospho-alpha-D-ribose 1-diphosphate (R01049, EC 2.7.6.1). Catalysed by ribose-phosphate pyrophosphokinase: PYTT_0672.
2-Dehydro-3-deoxy-D-gluconate => 2-Dehydro-3-deoxy-6-phospho-D-gluconate. ATP + 2-Dehydro-3-deoxy-D-gluconate <=> ADP + 2-Dehydro-3-deoxy-6-phospho-D-gluconate (R01541, EC 2.7.1.45). Catalysed by 2-dehydro-3-deoxygluconokinase: PYTT_1125.
D-Fructose 6-phosphate <=> D-Fructose 1,6-bisphosphate. Diphosphate + D-Fructose 6-phosphate <=> Orthophosphate + D-Fructose 1,6-bisphosphate (R00764, EC 2.7.1.90). Catalysed by ATP-dependent phosphofructokinase / diphosphate-dependent phosphofructokinase: PYTT_0733.
alpha-D-Glucose 6-phosphate <=> beta-D-Fructose 6-phosphate (R02740, EC 5.3.1.9). Catalysed by glucose-6-phosphate isomerase: PYTT_1204.
alpha-D-Ribose 1-phosphate <=> D-Ribose 5-phosphate (R01057, EC 5.4.2.2). Catalysed by phosphoglucomutase: PYTT_1408.

Modules complete in this genome:
PRPP biosynthesis, ribose-5P => PRPP (M00005)
